Organism: Oryza glaberrima
Source: PlantRegMap (part 14 of 16)

Genes with the motif in their promoter, continued:
ORGLA08G0161600, ORGLA08G0161700, ORGLA08G0161800, ORGLA08G0162000, ORGLA08G0162100, ORGLA08G0162200, ORGLA08G0162400, ORGLA08G0162600, ORGLA08G0162700, ORGLA08G0162800, ORGLA08G0162900, ORGLA08G0163400, ORGLA08G0163500, ORGLA08G0163700, ORGLA08G0163900, ORGLA08G0164200, ORGLA08G0164300, ORGLA08G0164400, ORGLA08G0164500, ORGLA08G0164700, ORGLA08G0164800, ORGLA08G0164900, ORGLA08G0165000, ORGLA08G0165100, ORGLA08G0165300,
ORGLA08G0165400, ORGLA08G0165500, ORGLA08G0165600, ORGLA08G0165800, ORGLA08G0166000, ORGLA08G0166200, ORGLA08G0166300, ORGLA08G0166400, ORGLA08G0166500, ORGLA08G0166600, ORGLA08G0167000, ORGLA08G0167100, ORGLA08G0167400, ORGLA08G0167500, ORGLA08G0167700, ORGLA08G0167800, ORGLA08G0167900, ORGLA08G0168000, ORGLA08G0168100, ORGLA08G0168200, ORGLA08G0168300, ORGLA08G0168500, ORGLA08G0168700, ORGLA08G0169200, ORGLA08G0169400,
ORGLA08G0170000, ORGLA08G0170200, ORGLA08G0170400, ORGLA08G0170600, ORGLA08G0170700, ORGLA08G0170800, ORGLA08G0170900, ORGLA08G0171000, ORGLA08G0171100, ORGLA08G0171300, ORGLA08G0171400, ORGLA08G0171700, ORGLA08G0172300, ORGLA08G0172500, ORGLA08G0172600, ORGLA08G0172800, ORGLA08G0172900, ORGLA08G0173000, ORGLA08G0173200, ORGLA08G0173300, ORGLA08G0173400, ORGLA08G0173500, ORGLA08G0173600, ORGLA08G0173700, ORGLA08G0174300,
ORGLA08G0174600, ORGLA08G0174700, ORGLA08G0174800, ORGLA08G0175100, ORGLA08G0175200, ORGLA08G0175300, ORGLA08G0175400, ORGLA08G0175700, ORGLA08G0175800, ORGLA08G0176200, ORGLA08G0176400, ORGLA08G0176500, ORGLA08G0176700, ORGLA08G0176900, ORGLA08G0177000, ORGLA08G0177100, ORGLA08G0177200, ORGLA08G0177300, ORGLA08G0177400, ORGLA08G0177500, ORGLA08G0177600, ORGLA08G0177900, ORGLA08G0178000, ORGLA08G0178100, ORGLA08G0178300,
ORGLA08G0178400, ORGLA08G0178500, ORGLA08G0178700, ORGLA08G0178800, ORGLA08G0178900, ORGLA08G0179000, ORGLA08G0179100, ORGLA08G0179300, ORGLA08G0179400, ORGLA08G0179500, ORGLA08G0179600, ORGLA08G0179700, ORGLA08G0179800, ORGLA08G0179900, ORGLA08G0180100, ORGLA08G0180200, ORGLA08G0180800, ORGLA08G0181000, ORGLA08G0181100, ORGLA08G0181300, ORGLA08G0181400, ORGLA08G0181500, ORGLA08G0181600, ORGLA08G0181700, ORGLA08G0181900,
ORGLA08G0182000, ORGLA08G0182100, ORGLA08G0182200, ORGLA08G0182900, ORGLA08G0183000, ORGLA08G0183100, ORGLA08G0183400, ORGLA08G0183500, ORGLA08G0183700, ORGLA08G0183800, ORGLA08G0183900, ORGLA08G0184000, ORGLA08G0184100, ORGLA08G0184200, ORGLA08G0184300, ORGLA08G0184600, ORGLA08G0184700, ORGLA08G0184800, ORGLA08G0184900, ORGLA08G0185000, ORGLA08G0185100, ORGLA08G0185300, ORGLA08G0185500, ORGLA08G0186000, ORGLA08G0186100,
ORGLA08G0186300, ORGLA08G0186400, ORGLA08G0186500, ORGLA08G0186600, ORGLA08G0186800, ORGLA08G0186900, ORGLA08G0187100, ORGLA08G0187300, ORGLA08G0187400, ORGLA08G0187600, ORGLA08G0187700, ORGLA08G0187800, ORGLA08G0187900, ORGLA08G0188100, ORGLA08G0188600, ORGLA08G0188700, ORGLA08G0188800, ORGLA08G0189100, ORGLA08G0189200, ORGLA08G0189300, ORGLA08G0189400, ORGLA08G0189500, ORGLA08G0189700, ORGLA08G0189800, ORGLA08G0189900,
ORGLA08G0190100, ORGLA08G0190200, ORGLA08G0190400, ORGLA08G0190500, ORGLA08G0190600, ORGLA08G0190800, ORGLA08G0191000, ORGLA08G0191100, ORGLA08G0191200, ORGLA08G0191300, ORGLA08G0191400, ORGLA08G0191500, ORGLA08G0191700, ORGLA08G0191800, ORGLA08G0191900, ORGLA08G0192100, ORGLA08G0192600, ORGLA08G0192700, ORGLA08G0192800, ORGLA08G0192900, ORGLA08G0193000, ORGLA08G0193100, ORGLA08G0193200, ORGLA08G0193400, ORGLA08G0193500,
ORGLA08G0193700, ORGLA08G0193900, ORGLA08G0194000, ORGLA08G0194200, ORGLA08G0194600, ORGLA08G0194900, ORGLA08G0195400, ORGLA08G0195500, ORGLA08G0195800, ORGLA08G0196400, ORGLA08G0196600, ORGLA08G0196700, ORGLA08G0197200, ORGLA08G0197500, ORGLA08G0197800, ORGLA08G0198600, ORGLA08G0198800, ORGLA08G0199000, ORGLA08G0199700, ORGLA08G0199800, ORGLA08G0199900, ORGLA08G0200000, ORGLA08G0200200, ORGLA08G0200300, ORGLA08G0200400,
ORGLA08G0200700, ORGLA08G0200900, ORGLA08G0201500, ORGLA08G0201800, ORGLA08G0201900, ORGLA08G0202100, ORGLA08G0202200, ORGLA08G0202600, ORGLA08G0202700, ORGLA08G0202800, ORGLA08G0203000, ORGLA08G0203100, ORGLA08G0208900, ORGLA08G0209200, ORGLA08G0209300, ORGLA08G0209500, ORGLA08G0209600, ORGLA08G0209700, ORGLA08G0210100, ORGLA08G0210400, ORGLA08G0210700, ORGLA08G0210900, ORGLA08G0211100, ORGLA08G0211200, ORGLA08G0211300,
ORGLA08G0211400, ORGLA08G0211500, ORGLA08G0211800, ORGLA08G0212000, ORGLA08G0212100, ORGLA08G0212400, ORGLA08G0212600, ORGLA08G0212800, ORGLA08G0215200, ORGLA08G0215300, ORGLA08G0215400, ORGLA08G0215900, ORGLA08G0216000, ORGLA08G0216100, ORGLA08G0216200, ORGLA08G0216400, ORGLA08G0216500, ORGLA08G0216600, ORGLA08G0216700, ORGLA08G0216800, ORGLA08G0216900, ORGLA08G0217000, ORGLA08G0217200, ORGLA08G0217300, ORGLA08G0217400,
ORGLA08G0217500, ORGLA08G0217600, ORGLA08G0217900, ORGLA08G0218100, ORGLA08G0218300, ORGLA08G0218400, ORGLA08G0218500, ORGLA08G0218600, ORGLA08G0218700, ORGLA08G0218800, ORGLA08G0218900, ORGLA08G0219000, ORGLA08G0219100, ORGLA08G0219200, ORGLA08G0219300, ORGLA08G0219400, ORGLA08G0219600, ORGLA08G0219900, ORGLA08G0220000, ORGLA08G0220100, ORGLA08G0220200, ORGLA08G0220300, ORGLA08G0220400, ORGLA08G0220600, ORGLA08G0220900,
ORGLA08G0221100, ORGLA08G0221200, ORGLA08G0221300, ORGLA08G0221400, ORGLA08G0221900, ORGLA08G0222100, ORGLA08G0222400, ORGLA08G0222700, ORGLA08G0222800, ORGLA08G0222900, ORGLA08G0223200, ORGLA08G0223400, ORGLA08G0223600, ORGLA08G0223700, ORGLA08G0223800, ORGLA08G0223900, ORGLA08G0224100, ORGLA08G0224200, ORGLA08G0224300, ORGLA08G0224400, ORGLA08G0224500, ORGLA08G0224700, ORGLA08G0224800, ORGLA08G0224900, ORGLA08G0225200,
ORGLA08G0225500, ORGLA08G0225700, ORGLA08G0225800, ORGLA08G0225900, ORGLA08G0226000, ORGLA08G0226300, ORGLA08G0226400, ORGLA08G0226800, ORGLA08G0227000, ORGLA08G0227100, ORGLA08G0227300, ORGLA08G0227400, ORGLA08G0227500, ORGLA08G0227600, ORGLA08G0228000, ORGLA08G0228300, ORGLA08G0228800, ORGLA08G0228900, ORGLA08G0229100, ORGLA08G0229200, ORGLA08G0229300, ORGLA08G0229400, ORGLA08G0229500, ORGLA08G0229600, ORGLA08G0229700,
ORGLA08G0229800, ORGLA08G0230000, ORGLA08G0230100, ORGLA08G0230300, ORGLA08G0230400, ORGLA08G0230600, ORGLA08G0230700, ORGLA08G0230800, ORGLA08G0231100, ORGLA08G0231200, ORGLA08G0231300, ORGLA08G0231400, ORGLA08G0231700, ORGLA08G0231800, ORGLA08G0231900, ORGLA08G0232100, ORGLA08G0232200, ORGLA08G0232300, ORGLA08G0232400, ORGLA08G0232500, ORGLA08G0232800, ORGLA08G0233900, ORGLA08G0234000, ORGLA08G0234100, ORGLA08G0234300,
ORGLA08G0234400, ORGLA08G0234800, ORGLA08G0234900, ORGLA08G0235000, ORGLA08G0235200, ORGLA08G0235300, ORGLA08G0235400, ORGLA08G0236000, ORGLA08G0236200, ORGLA08G0236400, ORGLA08G0236500, ORGLA08G0236600, ORGLA08G0236700, ORGLA08G0237100, ORGLA09G0000200, ORGLA09G0000400, ORGLA09G0000500, ORGLA09G0000600, ORGLA09G0000700, ORGLA09G0000800, ORGLA09G0001000, ORGLA09G0001100, ORGLA09G0001300, ORGLA09G0001400, ORGLA09G0001500,
ORGLA09G0001900, ORGLA09G0002300, ORGLA09G0002700, ORGLA09G0003200, ORGLA09G0003500, ORGLA09G0003700, ORGLA09G0004000, ORGLA09G0004100, ORGLA09G0004200, ORGLA09G0004400, ORGLA09G0004500, ORGLA09G0004600, ORGLA09G0004700, ORGLA09G0004900, ORGLA09G0005200, ORGLA09G0005300, ORGLA09G0005400, ORGLA09G0005500, ORGLA09G0006100, ORGLA09G0006400, ORGLA09G0006500, ORGLA09G0006600, ORGLA09G0006700, ORGLA09G0006800, ORGLA09G0006900,
ORGLA09G0007300, ORGLA09G0007400, ORGLA09G0007500, ORGLA09G0007800, ORGLA09G0008000, ORGLA09G0008300, ORGLA09G0008700, ORGLA09G0009200, ORGLA09G0009300, ORGLA09G0009400, ORGLA09G0009500, ORGLA09G0009700, ORGLA09G0009800, ORGLA09G0010100, ORGLA09G0010400, ORGLA09G0010600, ORGLA09G0010800, ORGLA09G0011100, ORGLA09G0011200, ORGLA09G0011300, ORGLA09G0011400, ORGLA09G0011600, ORGLA09G0011700, ORGLA09G0012600, ORGLA09G0012700,
ORGLA09G0013000, ORGLA09G0013100, ORGLA09G0013200, ORGLA09G0013600, ORGLA09G0013700, ORGLA09G0013800, ORGLA09G0014000, ORGLA09G0014200, ORGLA09G0014400, ORGLA09G0014600, ORGLA09G0014800, ORGLA09G0014900, ORGLA09G0015100, ORGLA09G0015200, ORGLA09G0016200, ORGLA09G0016400, ORGLA09G0016600, ORGLA09G0016900, ORGLA09G0017200, ORGLA09G0017500, ORGLA09G0017600, ORGLA09G0018600, ORGLA09G0018900, ORGLA09G0019000, ORGLA09G0019600,
ORGLA09G0019900, ORGLA09G0020100, ORGLA09G0020200, ORGLA09G0020500, ORGLA09G0020800, ORGLA09G0021200, ORGLA09G0021300, ORGLA09G0021600, ORGLA09G0021700, ORGLA09G0021900, ORGLA09G0022000, ORGLA09G0022300, ORGLA09G0022400, ORGLA09G0022500, ORGLA09G0022600, ORGLA09G0023000, ORGLA09G0023200, ORGLA09G0023300, ORGLA09G0023400, ORGLA09G0023500, ORGLA09G0023700, ORGLA09G0024500, ORGLA09G0024800, ORGLA09G0024900, ORGLA09G0025000,
ORGLA09G0025100, ORGLA09G0025600, ORGLA09G0026000, ORGLA09G0026200, ORGLA09G0026300, ORGLA09G0026800, ORGLA09G0027000, ORGLA09G0027100, ORGLA09G0027400, ORGLA09G0027500, ORGLA09G0027800, ORGLA09G0027900, ORGLA09G0028000, ORGLA09G0028300, ORGLA09G0028400, ORGLA09G0028600, ORGLA09G0028800, ORGLA09G0028900, ORGLA09G0029500, ORGLA09G0029700, ORGLA09G0029900, ORGLA09G0030100, ORGLA09G0030200, ORGLA09G0030300, ORGLA09G0030400,
ORGLA09G0030500, ORGLA09G0030600, ORGLA09G0030800, ORGLA09G0031200, ORGLA09G0032600, ORGLA09G0033000, ORGLA09G0033100, ORGLA09G0033200, ORGLA09G0033300, ORGLA09G0033400, ORGLA09G0033600, ORGLA09G0033800, ORGLA09G0033900, ORGLA09G0034000, ORGLA09G0034100, ORGLA09G0034400, ORGLA09G0034500, ORGLA09G0034600, ORGLA09G0034700, ORGLA09G0034800, ORGLA09G0035000, ORGLA09G0035100, ORGLA09G0035200, ORGLA09G0035400, ORGLA09G0035600,
ORGLA09G0035800, ORGLA09G0036100, ORGLA09G0036600, ORGLA09G0036800, ORGLA09G0036900, ORGLA09G0037000, ORGLA09G0037200, ORGLA09G0037300, ORGLA09G0037500, ORGLA09G0037700, ORGLA09G0038100, ORGLA09G0038200, ORGLA09G0038500, ORGLA09G0039000, ORGLA09G0039200, ORGLA09G0039300, ORGLA09G0039700, ORGLA09G0039800, ORGLA09G0039900, ORGLA09G0040000, ORGLA09G0040100, ORGLA09G0040200, ORGLA09G0040300, ORGLA09G0040400, ORGLA09G0040600,
ORGLA09G0040700, ORGLA09G0040800, ORGLA09G0040900, ORGLA09G0041000, ORGLA09G0041200, ORGLA09G0041700, ORGLA09G0041800, ORGLA09G0041900, ORGLA09G0042000, ORGLA09G0042300, ORGLA09G0042400, ORGLA09G0042800, ORGLA09G0043000, ORGLA09G0043800, ORGLA09G0044000, ORGLA09G0044200, ORGLA09G0044400, ORGLA09G0044500, ORGLA09G0045000, ORGLA09G0045300, ORGLA09G0045400, ORGLA09G0045500, ORGLA09G0046600, ORGLA09G0047400, ORGLA09G0048000,
ORGLA09G0048100, ORGLA09G0048300, ORGLA09G0048400, ORGLA09G0048500, ORGLA09G0049100, ORGLA09G0049300, ORGLA09G0049600, ORGLA09G0049800, ORGLA09G0050100, ORGLA09G0050300, ORGLA09G0050900, ORGLA09G0051100, ORGLA09G0051200, ORGLA09G0051800, ORGLA09G0052700, ORGLA09G0052800, ORGLA09G0052900, ORGLA09G0053200, ORGLA09G0053500, ORGLA09G0053600, ORGLA09G0053700, ORGLA09G0053800, ORGLA09G0054100, ORGLA09G0054200, ORGLA09G0054300,
ORGLA09G0054500, ORGLA09G0054700, ORGLA09G0054900, ORGLA09G0055000, ORGLA09G0055700, ORGLA09G0055800, ORGLA09G0055900, ORGLA09G0056400, ORGLA09G0056500, ORGLA09G0056700, ORGLA09G0056800, ORGLA09G0057000, ORGLA09G0057200, ORGLA09G0057300, ORGLA09G0057400, ORGLA09G0057500, ORGLA09G0057600, ORGLA09G0057700, ORGLA09G0057800, ORGLA09G0058000, ORGLA09G0058100, ORGLA09G0058400, ORGLA09G0058500, ORGLA09G0058600, ORGLA09G0058700,
ORGLA09G0058800, ORGLA09G0058900, ORGLA09G0059100, ORGLA09G0059400, ORGLA09G0059500, ORGLA09G0059600, ORGLA09G0060000, ORGLA09G0060200, ORGLA09G0060300, ORGLA09G0060400, ORGLA09G0060500, ORGLA09G0060600, ORGLA09G0060700, ORGLA09G0060900, ORGLA09G0061200, ORGLA09G0061400, ORGLA09G0061600, ORGLA09G0061700, ORGLA09G0061800, ORGLA09G0061900, ORGLA09G0062100, ORGLA09G0062200, ORGLA09G0062400, ORGLA09G0062500, ORGLA09G0062600,
ORGLA09G0062700, ORGLA09G0062800, ORGLA09G0062900, ORGLA09G0063100, ORGLA09G0063300, ORGLA09G0063600, ORGLA09G0063700, ORGLA09G0063800, ORGLA09G0063900, ORGLA09G0064000, ORGLA09G0064300, ORGLA09G0064700, ORGLA09G0065200, ORGLA09G0065400, ORGLA09G0065500, ORGLA09G0065700, ORGLA09G0065800, ORGLA09G0065900, ORGLA09G0066400, ORGLA09G0066600, ORGLA09G0067100, ORGLA09G0067400, ORGLA09G0067500, ORGLA09G0067600, ORGLA09G0067800,
ORGLA09G0068000, ORGLA09G0068100, ORGLA09G0068300, ORGLA09G0068400, ORGLA09G0068600, ORGLA09G0069200, ORGLA09G0069400, ORGLA09G0069600, ORGLA09G0069700, ORGLA09G0069800, ORGLA09G0070100, ORGLA09G0070300, ORGLA09G0070400, ORGLA09G0070500, ORGLA09G0070700, ORGLA09G0071200, ORGLA09G0071600, ORGLA09G0071700, ORGLA09G0071800, ORGLA09G0072300, ORGLA09G0072700, ORGLA09G0072800, ORGLA09G0073000, ORGLA09G0073100, ORGLA09G0073300,
ORGLA09G0073400, ORGLA09G0073600, ORGLA09G0074000, ORGLA09G0074100, ORGLA09G0074300, ORGLA09G0074400, ORGLA09G0074600, ORGLA09G0074800, ORGLA09G0074900, ORGLA09G0075100, ORGLA09G0075400, ORGLA09G0075500, ORGLA09G0075600, ORGLA09G0075700, ORGLA09G0075900, ORGLA09G0076000, ORGLA09G0076200, ORGLA09G0076300, ORGLA09G0076400, ORGLA09G0076500, ORGLA09G0076700, ORGLA09G0076800, ORGLA09G0077000, ORGLA09G0077200, ORGLA09G0077300,
ORGLA09G0077400, ORGLA09G0077700, ORGLA09G0077900, ORGLA09G0078000, ORGLA09G0078100, ORGLA09G0078200, ORGLA09G0078400, ORGLA09G0078500, ORGLA09G0078700, ORGLA09G0078800, ORGLA09G0078900, ORGLA09G0079200, ORGLA09G0079300, ORGLA09G0079400, ORGLA09G0079500, ORGLA09G0079600, ORGLA09G0079700, ORGLA09G0079800, ORGLA09G0080200, ORGLA09G0080500, ORGLA09G0080700, ORGLA09G0080800, ORGLA09G0081100, ORGLA09G0081300, ORGLA09G0081800,
ORGLA09G0082100, ORGLA09G0082200, ORGLA09G0082400, ORGLA09G0082600, ORGLA09G0082900, ORGLA09G0083000, ORGLA09G0083100, ORGLA09G0083200, ORGLA09G0083300, ORGLA09G0083500, ORGLA09G0083700, ORGLA09G0083800, ORGLA09G0083900, ORGLA09G0084600, ORGLA09G0084900, ORGLA09G0085000, ORGLA09G0085100, ORGLA09G0085200, ORGLA09G0085400, ORGLA09G0085500, ORGLA09G0085600, ORGLA09G0085700, ORGLA09G0085800, ORGLA09G0086000, ORGLA09G0086400,
ORGLA09G0086600, ORGLA09G0086700, ORGLA09G0087000, ORGLA09G0087100, ORGLA09G0087300, ORGLA09G0087400, ORGLA09G0087600, ORGLA09G0087700, ORGLA09G0087900, ORGLA09G0088000, ORGLA09G0088200, ORGLA09G0088300, ORGLA09G0088400, ORGLA09G0088500, ORGLA09G0088600, ORGLA09G0088800, ORGLA09G0088900, ORGLA09G0089300, ORGLA09G0089400, ORGLA09G0089500, ORGLA09G0089800, ORGLA09G0089900, ORGLA09G0090000, ORGLA09G0090100, ORGLA09G0090200,
ORGLA09G0090600, ORGLA09G0090800, ORGLA09G0090900, ORGLA09G0091000, ORGLA09G0091100, ORGLA09G0091200, ORGLA09G0091400, ORGLA09G0091500, ORGLA09G0092100, ORGLA09G0092200, ORGLA09G0092500, ORGLA09G0092900, ORGLA09G0093500, ORGLA09G0093700, ORGLA09G0093800, ORGLA09G0094100, ORGLA09G0094200, ORGLA09G0094700, ORGLA09G0095000, ORGLA09G0095100, ORGLA09G0095200, ORGLA09G0095300, ORGLA09G0095400, ORGLA09G0095500, ORGLA09G0095600,
ORGLA09G0095700, ORGLA09G0095900, ORGLA09G0096000, ORGLA09G0096200, ORGLA09G0096300, ORGLA09G0096400, ORGLA09G0096600, ORGLA09G0097100, ORGLA09G0097200, ORGLA09G0097300, ORGLA09G0097400, ORGLA09G0097500, ORGLA09G0098000, ORGLA09G0098300, ORGLA09G0098400, ORGLA09G0098500, ORGLA09G0098600, ORGLA09G0099200, ORGLA09G0099300, ORGLA09G0099500, ORGLA09G0099800, ORGLA09G0100200, ORGLA09G0100400, ORGLA09G0100500, ORGLA09G0100800,
ORGLA09G0100900, ORGLA09G0101100, ORGLA09G0101200, ORGLA09G0101300, ORGLA09G0101400, ORGLA09G0101600, ORGLA09G0101700, ORGLA09G0101800, ORGLA09G0101900, ORGLA09G0102000, ORGLA09G0102100, ORGLA09G0102200, ORGLA09G0102300, ORGLA09G0102500, ORGLA09G0102600, ORGLA09G0102700, ORGLA09G0102900, ORGLA09G0103700, ORGLA09G0104400, ORGLA09G0104500, ORGLA09G0104700, ORGLA09G0104800, ORGLA09G0105000, ORGLA09G0105200, ORGLA09G0105300,
ORGLA09G0105400, ORGLA09G0105700, ORGLA09G0105800, ORGLA09G0105900, ORGLA09G0106000, ORGLA09G0106100, ORGLA09G0106200, ORGLA09G0106300, ORGLA09G0106400, ORGLA09G0106500, ORGLA09G0106600, ORGLA09G0106700, ORGLA09G0106800, ORGLA09G0106900, ORGLA09G0107000, ORGLA09G0107100, ORGLA09G0107200, ORGLA09G0107500, ORGLA09G0107700, ORGLA09G0107800, ORGLA09G0108000, ORGLA09G0108100, ORGLA09G0108200, ORGLA09G0108300, ORGLA09G0108400,
ORGLA09G0108600, ORGLA09G0108700, ORGLA09G0108800, ORGLA09G0109200, ORGLA09G0109700, ORGLA09G0109900, ORGLA09G0110000, ORGLA09G0110100, ORGLA09G0110200, ORGLA09G0110400, ORGLA09G0111000, ORGLA09G0111100, ORGLA09G0111300, ORGLA09G0111400, ORGLA09G0111700, ORGLA09G0112000, ORGLA09G0112100, ORGLA09G0112200, ORGLA09G0112400, ORGLA09G0112600, ORGLA09G0112900, ORGLA09G0113000, ORGLA09G0113100, ORGLA09G0113200, ORGLA09G0113300,
ORGLA09G0113400, ORGLA09G0113600, ORGLA09G0113800, ORGLA09G0114000, ORGLA09G0114100, ORGLA09G0114200, ORGLA09G0114300, ORGLA09G0114400, ORGLA09G0114500, ORGLA09G0114600, ORGLA09G0114700, ORGLA09G0114800, ORGLA09G0114900, ORGLA09G0115100, ORGLA09G0115200, ORGLA09G0115400, ORGLA09G0115500, ORGLA09G0115600, ORGLA09G0115700, ORGLA09G0115800, ORGLA09G0116000, ORGLA09G0116200, ORGLA09G0116300, ORGLA09G0116400, ORGLA09G0116500,
ORGLA09G0116700, ORGLA09G0116800, ORGLA09G0117000, ORGLA09G0117300, ORGLA09G0117600, ORGLA09G0117800, ORGLA09G0117900, ORGLA09G0118200, ORGLA09G0118300, ORGLA09G0118400, ORGLA09G0118500, ORGLA09G0118600, ORGLA09G0118700, ORGLA09G0118800, ORGLA09G0118900, ORGLA09G0119100, ORGLA09G0119200, ORGLA09G0119300, ORGLA09G0119400, ORGLA09G0119500, ORGLA09G0119600, ORGLA09G0119800, ORGLA09G0119900, ORGLA09G0120200, ORGLA09G0120300,
ORGLA09G0120400, ORGLA09G0120500, ORGLA09G0120700, ORGLA09G0120900, ORGLA09G0121000, ORGLA09G0121100, ORGLA09G0121200, ORGLA09G0121300, ORGLA09G0121400, ORGLA09G0121600, ORGLA09G0121700, ORGLA09G0121900, ORGLA09G0122000, ORGLA09G0122100, ORGLA09G0122200, ORGLA09G0122400, ORGLA09G0122800, ORGLA09G0123100, ORGLA09G0123400, ORGLA09G0123700, ORGLA09G0123800, ORGLA09G0123900, ORGLA09G0124200, ORGLA09G0124300, ORGLA09G0124500,
ORGLA09G0124900, ORGLA09G0125000, ORGLA09G0125600, ORGLA09G0125800, ORGLA09G0126000, ORGLA09G0126100, ORGLA09G0126200, ORGLA09G0126500, ORGLA09G0126600, ORGLA09G0126700, ORGLA09G0126800, ORGLA09G0127000, ORGLA09G0127100, ORGLA09G0127300, ORGLA09G0127400, ORGLA09G0127600, ORGLA09G0127700, ORGLA09G0128000, ORGLA09G0128100, ORGLA09G0128200, ORGLA09G0128300, ORGLA09G0128500, ORGLA09G0128700, ORGLA09G0128800, ORGLA09G0128900,
ORGLA09G0129000, ORGLA09G0129100, ORGLA09G0129200, ORGLA09G0129300, ORGLA09G0129500, ORGLA09G0129600, ORGLA09G0129800, ORGLA09G0129900, ORGLA09G0130000, ORGLA09G0130100, ORGLA09G0130300, ORGLA09G0130500, ORGLA09G0130600, ORGLA09G0130700, ORGLA09G0131200, ORGLA09G0131300, ORGLA09G0131400, ORGLA09G0131600, ORGLA09G0131700, ORGLA09G0132100, ORGLA09G0132200, ORGLA09G0132300, ORGLA09G0132500, ORGLA09G0132600, ORGLA09G0132700,
ORGLA09G0132900, ORGLA09G0133000, ORGLA09G0133300, ORGLA09G0133400, ORGLA09G0133500, ORGLA09G0133800, ORGLA09G0133900, ORGLA09G0134000, ORGLA09G0134100, ORGLA09G0134200, ORGLA09G0134300, ORGLA09G0134400, ORGLA09G0134500, ORGLA09G0134700, ORGLA09G0134800, ORGLA09G0134900, ORGLA09G0135100, ORGLA09G0135300, ORGLA09G0135400, ORGLA09G0135700, ORGLA09G0135800, ORGLA09G0136000, ORGLA09G0136100, ORGLA09G0136300, ORGLA09G0136600,
ORGLA09G0136700, ORGLA09G0136800, ORGLA09G0136900, ORGLA09G0137000, ORGLA09G0137100, ORGLA09G0137300, ORGLA09G0137500, ORGLA09G0137700, ORGLA09G0137900, ORGLA09G0138000, ORGLA09G0138100, ORGLA09G0138300, ORGLA09G0138400, ORGLA09G0138500, ORGLA09G0138700, ORGLA09G0138900, ORGLA09G0139000, ORGLA09G0139100, ORGLA09G0139200, ORGLA09G0139300, ORGLA09G0139400, ORGLA09G0139600, ORGLA09G0139700, ORGLA09G0140000, ORGLA09G0140200,
ORGLA09G0140300, ORGLA09G0140400, ORGLA09G0140600, ORGLA09G0140900, ORGLA09G0141000, ORGLA09G0141300, ORGLA09G0141400, ORGLA09G0141600, ORGLA09G0141900, ORGLA09G0142000, ORGLA09G0142100, ORGLA09G0142200, ORGLA09G0142300, ORGLA09G0142400, ORGLA09G0142500, ORGLA09G0142600, ORGLA09G0142700, ORGLA09G0142800, ORGLA09G0142900, ORGLA09G0143000, ORGLA09G0143100, ORGLA09G0143200, ORGLA09G0143300, ORGLA09G0143400, ORGLA09G0143500,
ORGLA09G0143700, ORGLA09G0143900, ORGLA09G0144000, ORGLA09G0144100, ORGLA09G0144200, ORGLA09G0144300, ORGLA09G0144400, ORGLA09G0144500, ORGLA09G0144700, ORGLA09G0144800, ORGLA09G0145000, ORGLA09G0145100, ORGLA09G0145300, ORGLA09G0145400, ORGLA09G0145800, ORGLA09G0147500, ORGLA09G0147800, ORGLA09G0147900, ORGLA09G0148000, ORGLA09G0148100, ORGLA09G0148300, ORGLA09G0148400, ORGLA09G0148900, ORGLA09G0149200, ORGLA09G0149900,
ORGLA09G0150200, ORGLA09G0150400, ORGLA09G0150500, ORGLA09G0150700, ORGLA09G0150800, ORGLA09G0150900, ORGLA09G0151000, ORGLA09G0151100, ORGLA09G0151200, ORGLA09G0151500, ORGLA09G0151600, ORGLA09G0151900, ORGLA09G0152000, ORGLA09G0152100, ORGLA09G0152300, ORGLA09G0152400, ORGLA09G0152500, ORGLA09G0152700, ORGLA09G0152800, ORGLA09G0152900, ORGLA09G0153200, ORGLA09G0153400, ORGLA09G0153500, ORGLA09G0153700, ORGLA09G0153800,
ORGLA09G0153900, ORGLA09G0154000, ORGLA09G0154100, ORGLA09G0154300, ORGLA09G0154400, ORGLA09G0154500, ORGLA09G0154600, ORGLA09G0155400, ORGLA09G0155500, ORGLA09G0155600, ORGLA09G0155700, ORGLA09G0155800, ORGLA09G0155900, ORGLA09G0156000, ORGLA09G0156200, ORGLA09G0156300, ORGLA09G0156400, ORGLA09G0156500, ORGLA09G0157100, ORGLA09G0157300, ORGLA09G0157500, ORGLA09G0157600, ORGLA09G0157700, ORGLA09G0158000, ORGLA09G0158100,
ORGLA09G0158200, ORGLA09G0158400, ORGLA09G0158600, ORGLA09G0158800, ORGLA09G0158900, ORGLA09G0159400, ORGLA09G0159500, ORGLA09G0159900, ORGLA09G0160100, ORGLA09G0160200, ORGLA09G0160400, ORGLA09G0160500, ORGLA09G0160600, ORGLA09G0160700, ORGLA09G0160900, ORGLA09G0161000, ORGLA09G0161100, ORGLA09G0161200, ORGLA09G0161400, ORGLA09G0161800, ORGLA09G0162000, ORGLA09G0162100, ORGLA09G0162200, ORGLA09G0162300, ORGLA09G0162400,
ORGLA09G0162500, ORGLA09G0162800, ORGLA09G0162900, ORGLA09G0163000, ORGLA09G0163100, ORGLA09G0163200, ORGLA09G0163500, ORGLA09G0163600, ORGLA09G0163700, ORGLA09G0163800, ORGLA09G0164100, ORGLA09G0164200, ORGLA09G0164500, ORGLA09G0164600, ORGLA09G0164900, ORGLA09G0165100, ORGLA09G0165200, ORGLA09G0165400, ORGLA09G0165500, ORGLA09G0165800, ORGLA09G0166000, ORGLA09G0166300, ORGLA09G0166400, ORGLA09G0166600, ORGLA09G0166700,
ORGLA09G0167100, ORGLA09G0167300, ORGLA09G0167900, ORGLA09G0168200, ORGLA09G0168300, ORGLA09G0168600, ORGLA09G0168700, ORGLA09G0168800, ORGLA09G0169200, ORGLA09G0169600, ORGLA09G0169900, ORGLA09G0170000, ORGLA09G0170700, ORGLA09G0170800, ORGLA09G0170900, ORGLA09G0171000, ORGLA09G0171100, ORGLA09G0171300, ORGLA09G0171600, ORGLA09G0171800, ORGLA09G0172000, ORGLA09G0172200, ORGLA09G0172400, ORGLA09G0172500, ORGLA09G0172800,
ORGLA09G0173000, ORGLA09G0173100, ORGLA09G0173700, ORGLA09G0173800, ORGLA09G0174000, ORGLA09G0174400, ORGLA09G0174900, ORGLA09G0175100, ORGLA09G0175200, ORGLA09G0175700, ORGLA09G0176300, ORGLA09G0176400, ORGLA09G0176500, ORGLA09G0176600, ORGLA09G0176700, ORGLA09G0176800, ORGLA09G0177800, ORGLA09G0178000, ORGLA09G0179100, ORGLA09G0179900, ORGLA09G0180000, ORGLA09G0180200, ORGLA09G0180300, ORGLA09G0180400, ORGLA09G0180600,
ORGLA09G0180800, ORGLA09G0180900, ORGLA09G0181000, ORGLA09G0181300, ORGLA09G0181400, ORGLA09G0181600, ORGLA09G0181800, ORGLA09G0181900, ORGLA09G0182100, ORGLA09G0182600, ORGLA09G0182800, ORGLA09G0183500, ORGLA09G0183700, ORGLA09G0183800, ORGLA09G0184200, ORGLA09G0184300, ORGLA10G0000100, ORGLA10G0000300, ORGLA10G0000400, ORGLA10G0000600, ORGLA10G0000700, ORGLA10G0000900, ORGLA10G0001400, ORGLA10G0001500, ORGLA10G0001700,
ORGLA10G0001800, ORGLA10G0002000, ORGLA10G0002200, ORGLA10G0002400, ORGLA10G0002500, ORGLA10G0003300, ORGLA10G0003400, ORGLA10G0003500, ORGLA10G0003600, ORGLA10G0003700, ORGLA10G0003800, ORGLA10G0004500, ORGLA10G0005300, ORGLA10G0005400, ORGLA10G0005500, ORGLA10G0005700, ORGLA10G0006100, ORGLA10G0006200, ORGLA10G0006400, ORGLA10G0006600, ORGLA10G0006700, ORGLA10G0007000, ORGLA10G0007100, ORGLA10G0007200, ORGLA10G0007500,
ORGLA10G0008000, ORGLA10G0008200, ORGLA10G0008500, ORGLA10G0008600, ORGLA10G0009000, ORGLA10G0009100, ORGLA10G0009200, ORGLA10G0009400, ORGLA10G0009600, ORGLA10G0009700, ORGLA10G0009800, ORGLA10G0010500, ORGLA10G0010900, ORGLA10G0011000, ORGLA10G0011200, ORGLA10G0011300, ORGLA10G0011800, ORGLA10G0011900, ORGLA10G0012400, ORGLA10G0012500, ORGLA10G0012600, ORGLA10G0013000, ORGLA10G0014300, ORGLA10G0014400, ORGLA10G0014500,
ORGLA10G0014600, ORGLA10G0014700, ORGLA10G0014800, ORGLA10G0015000, ORGLA10G0015300, ORGLA10G0015400, ORGLA10G0015500, ORGLA10G0015600, ORGLA10G0015800, ORGLA10G0015900, ORGLA10G0016000, ORGLA10G0016200, ORGLA10G0016400, ORGLA10G0016600, ORGLA10G0016700, ORGLA10G0016900, ORGLA10G0017000, ORGLA10G0017100, ORGLA10G0017200, ORGLA10G0017300, ORGLA10G0017500, ORGLA10G0017600, ORGLA10G0017800, ORGLA10G0018400, ORGLA10G0018700,
ORGLA10G0018800, ORGLA10G0018900, ORGLA10G0019000, ORGLA10G0019100, ORGLA10G0019400, ORGLA10G0019600, ORGLA10G0019700, ORGLA10G0019800, ORGLA10G0020300, ORGLA10G0020400, ORGLA10G0020500, ORGLA10G0020600, ORGLA10G0020700, ORGLA10G0020800, ORGLA10G0020900, ORGLA10G0021000, ORGLA10G0021800, ORGLA10G0021900, ORGLA10G0022100, ORGLA10G0022200, ORGLA10G0022300, ORGLA10G0022700, ORGLA10G0022900, ORGLA10G0023000, ORGLA10G0023100,
ORGLA10G0023200, ORGLA10G0023400, ORGLA10G0023600, ORGLA10G0023700, ORGLA10G0023800, ORGLA10G0023900, ORGLA10G0024100, ORGLA10G0024500, ORGLA10G0024600, ORGLA10G0024700, ORGLA10G0024800, ORGLA10G0024900, ORGLA10G0025100, ORGLA10G0025200, ORGLA10G0025300, ORGLA10G0025500, ORGLA10G0025800, ORGLA10G0026000, ORGLA10G0026400, ORGLA10G0026500, ORGLA10G0026600, ORGLA10G0026800, ORGLA10G0027300, ORGLA10G0027400, ORGLA10G0027700,
ORGLA10G0027800, ORGLA10G0028200, ORGLA10G0028300, ORGLA10G0028400, ORGLA10G0028500, ORGLA10G0028600, ORGLA10G0028700, ORGLA10G0028900, ORGLA10G0029000, ORGLA10G0029300, ORGLA10G0029500, ORGLA10G0029800, ORGLA10G0029900, ORGLA10G0030000, ORGLA10G0030100, ORGLA10G0030300, ORGLA10G0030500, ORGLA10G0030600, ORGLA10G0030700, ORGLA10G0030800, ORGLA10G0031000, ORGLA10G0031200, ORGLA10G0031500, ORGLA10G0031900, ORGLA10G0032100,
ORGLA10G0032200, ORGLA10G0032900, ORGLA10G0033000, ORGLA10G0033100, ORGLA10G0033300, ORGLA10G0033400, ORGLA10G0033900, ORGLA10G0034000, ORGLA10G0034400, ORGLA10G0034500, ORGLA10G0034600, ORGLA10G0034700, ORGLA10G0034800, ORGLA10G0035000, ORGLA10G0035600, ORGLA10G0035900, ORGLA10G0036000, ORGLA10G0036200, ORGLA10G0036300, ORGLA10G0036400, ORGLA10G0036500, ORGLA10G0036800, ORGLA10G0037100, ORGLA10G0037300, ORGLA10G0037400

Regulon: ORGLA01G0069400 targets
